Glycolysis / Gluconeogenesis - Methylorubrum thiocyanatum JCM 10893
KEGG pathway mthc00010
Organism: Methylorubrum thiocyanatum JCM 10893
Projected from a reference pathway through KEGG orthologs, so not all of it need apply to this organism.
Only part of this genome's gene assignments is listed here.
Class: Metabolism > Carbohydrate metabolism

## Reactions
  Glycerone phosphate <=> D-Glyceraldehyde 3-phosphate. D-Glyceraldehyde 3-phosphate <=> Glycerone phosphate (R01015, EC 5.3.1.1). Catalysed by triosephosphate isomerase (TIM): tpiA (JCM10893A_43430).
  Phosphoenolpyruvate => Pyruvate. ATP + Pyruvate <=> ADP + Phosphoenolpyruvate (R00200, EC 2.7.1.40). Catalysed by pyruvate kinase: pyk_1 (JCM10893A_10390), pyk_2 (JCM10893A_48940).
  [Dihydrolipoyllysine-residue acetyltransferase] S-acetyldihydrolipoyllysine <=> Acetyl-CoA + Enzyme N6-(dihydrolipoyl)lysine. Acetyl-CoA + Enzyme N6-(dihydrolipoyl)lysine <=> CoA + [Dihydrolipoyllysine-residue acetyltransferase] S-acetyldihydrolipoyllysine (R02569, EC 2.3.1.12). Catalysed by pyruvate dehydrogenase E2 component (dihydrolipoyllysine-residue acetyltransferase): JCM10893A_09920.
